Pathway: Aminobenzoate degradation - Pseudogulbenkiania sp. NH8B
KEGG pathway pse00627
Organism: Pseudogulbenkiania sp. NH8B (Prokaryotes > Bacteria > Betaproteobacteria > Pseudogulbenkiania)
Derived from the reference map by orthology, which does not show that the pathway is active here.
Class: Metabolism > Xenobiotics biodegradation and metabolism

Anthranilate degradation, anthranilate => catechol (module M00637, complete in this genome)
1) Anthranilate => Catechol. Anthranilate + Oxygen + NADH + H+ <=> Catechol + Ammonia + CO2 + NAD+ (R00823, EC 1.14.12.1). Catalysed by anthranilate 1,2-dioxygenase (deaminating, decarboxylating) large subunit: antA (NH8B_0400); anthranilate 1,2-dioxygenase (deaminating, decarboxylating) small subunit: antB (NH8B_0399); anthranilate 1,2-dioxygenase reductase component: NH8B_0398. Alternatively: Anthranilate + Oxygen + NADPH + H+ <=> Catechol + Ammonia + CO2 + NADP+ (R00825, EC 1.14.12.1). Catalysed by anthranilate 1,2-dioxygenase (deaminating, decarboxylating) large subunit: antA; anthranilate 1,2-dioxygenase (deaminating, decarboxylating) small subunit: antB; anthranilate 1,2-dioxygenase reductase component: NH8B_0398.

Further reactions
  Benzoyl phosphate => Benzoate. Benzoyl phosphate + H2O <=> Benzoate + Orthophosphate (R01421, EC 3.6.1.7). Catalysed by acylphosphatase: NH8B_1071.
  Phenol => 4-Hydroxybenzoate. 4-Hydroxybenzoate <=> Phenol + CO2 (R01238, EC 4.1.1.61). Catalysed by flavin prenyltransferase: NH8B_3336.
  Nitrobenzene => Catechol. Nitrobenzene + Oxygen + NADH + H+ <=> Catechol + Nitrite + NAD+ (R07706, EC 1.14.12.23). Catalysed by naphthalene 1,2-dioxygenase ferredoxin component: NH8B_2003.
  Benzonitrile => Benzoate. Benzonitrile + 2 H2O <=> Benzoate + Ammonia (R05591, EC 3.5.5.1). Catalysed by nitrilase: NH8B_1273.
  Gallate => (1E)-4-Oxobut-1-ene-1,2,4-tricarboxylate. Gallate + Oxygen <=> (1E)-4-Oxobut-1-ene-1,2,4-tricarboxylate (R09565, EC 1.13.11.57). Catalysed by gallate dioxygenase: NH8B_2725.

Compounds on the reference map, across all species
Catechol; Anthranilate; Phenol; 4-Hydroxybenzoate; Benzoate; 2,3-Dihydroxybenzoate; 3,4-Dihydroxybenzoate; Benzaldehyde; Aniline; p-Benzoquinone; Benzoyl-CoA; Hydroquinone; 4-Aminobenzoate; 3-Hydroxyanthranilate; 4-Hydroxybenzaldehyde; 4-Hydroxy-3-methoxy-benzaldehyde; 4-Nitrophenol; Crotonoyl-CoA; 1,2,3-Trihydroxybenzene; (S)-3-Hydroxybutanoyl-CoA; Gallate; o-Methoxyphenol; (R)-Mandelate; (S)-Mandelate; 2-Aminophenol; alpha-Oxo-benzeneacetic acid; Phloroglucinol; 2-Maleylacetate; 4-Nitrocatechol; Anthraniloyl-CoA; 4-Hydroxyaniline; Hydroxylaminobenzene; Phenolic phosphate; Benzene-1,2,4-triol; 4-Hydroxybenzoyl-CoA; (S)-4-Hydroxymandelate; 4-Nitrophenyl phosphate; 4-Hydroxyphenylglyoxylate; 2-Pyrone-4,6-dicarboxylate; 2-Aminomuconate semialdehyde; (1E)-4-Oxobut-1-ene-1,2,4-tricarboxylate; 4-Carboxy-2-hydroxymuconate semialdehyde; 2-Amino-5-oxocyclohex-1-enecarbonyl-CoA; 3-O-Methylgallate; Benzoyl phosphate; Vanillyl alcohol; 4-Aminobenzenesulfonate; Terephthalate; Parathion; Aminoparathion; Paraoxon; Diethylthiophosphoric acid; Diethylphosphoric acid; Vanillate; 4-Carboxy-4'-sulfoazobenzene; 4-Sulfocatechol; 3-Sulfomuconate; 4-Sulfolactone; Dihydrophloroglucinol; Nitrobenzene; Nitrosobenzene; 2-Hydroxy-1,4-benzoquinone; (R)-Mandelamide; 1,4-Cyclohexanedione; Benzonitrile; Benzamide; Syringic acid; 3-Nitrophenol; 3-Hydroxyaminophenol; Aminohydroquinone; Phenylboronic acid; o-Nitrobenzoate; o-Hydroxylaminobenzoate; Cyclopropanecarboxylate; Cyclopropanecarboxyl-CoA; 3-Hydroxy-5-oxohexanoate; 3-Hydroxy-5-oxohexanoyl-CoA; Thiobenzamide; Thiobenzamide S-oxide; Thiobenzamide S,S-dioxide; 5-Carboxyvanillic acid; 4-Carboxy-2-hydroxy-6-methoxy-6-oxohexa-2,4-dienoate; 5,5'-Dehydrodivanillate; 2,2',3-Trihydroxy-3'-methoxy-5,5'-dicarboxybiphenyl; 4-[2-(5-Carboxy-2-hydroxy-3-methoxyphenyl)-2-oxoethylidene]-2-hydroxy-2-pentenedioate; 4-Aminocatechol

Modules complete in this genome
  Anthranilate degradation, anthranilate => catechol (M00637)

Related pathways
  Chlorocyclohexane and chlorobenzene degradation; Benzoate degradation; Tryptophan metabolism
